Histidine biosynthesis in Edaphobacter flagellatus HZ411

Genome GCF_025264665.1 (Acidobacteriota); 10 of 11 orthologous groups present.

- PrsA, Phosphoribosylpyrophosphate synthetase (COG0462; EC 2.7.6.1): KFE13_RS08710 (WP_260706931.1, 307 aa)
  D-ribose 5-phosphate + ATP = 5-phospho-alpha-D-ribose 1-diphosphate + AMP + H(+)
- HisG, ATP phosphoribosyltransferase (COG0040; EC 2.4.2.17): KFE13_RS05935 (WP_260706246.1, 293 aa)
  1-(5-phospho-beta-D-ribosyl)-ATP + diphosphate = 5-phospho-alpha-D-ribose 1-diphosphate + ATP
- HisI1, Phosphoribosyl-AMP cyclohydrolase (COG0139; EC 3.5.4.19): KFE13_RS05930 (WP_260706245.1, 113 aa)
  1-(5-phospho-beta-D-ribosyl)-5'-AMP + H2O = 1-(5-phospho-beta-D-ribosyl)-5-[(5-phospho-beta-D-ribosylamino)methylideneamino]imidazole-4-carboxamide
- HisA, Phosphoribosylformimino-5-aminoimidazole carboxamide ribonucleotide (ProFAR) isomerase (COG0106; EC 5.3.1.16): KFE13_RS05965 (WP_260706251.1, 233 aa)
  1-(5-phospho-beta-D-ribosyl)-5-[(5-phospho-beta-D-ribosylamino)methylideneamino]imidazole-4-carboxamide = 5-[(5-phospho-1-deoxy-D-ribulos-1-ylimino)methylamino]-1-(5-phospho-beta-D-ribosyl)imidazole-4-carboxamide
- HisF, Imidazole glycerol-phosphate, synthase subunit (COG0107; EC 4.3.2.10): KFE13_RS05960 (WP_260706250.1, 259 aa)
  5-[(5-phospho-1-deoxy-D-ribulos-1-ylimino)methylamino]-1-(5-phospho-beta-D-ribosyl)imidazole-4-carboxamide + L-glutamine = D-erythro-1-(imidazol-4-yl)glycerol 3-phosphate + 5-amino-1-(5-phospho-beta-D-ribosyl)imidazole-4-carboxamide + L-glutamate + H(+)
- HisH, Imidazole glycerol-phosphate synthase, glutamine amidotransferase subunit (COG0118; EC 4.3.2.10): KFE13_RS05955 (WP_260706249.1, 202 aa)
  5-[(5-phospho-1-deoxy-D-ribulos-1-ylimino)methylamino]-1-(5-phospho-beta-D-ribosyl)imidazole-4-carboxamide + L-glutamine = D-erythro-1-(imidazol-4-yl)glycerol 3-phosphate + 5-amino-1-(5-phospho-beta-D-ribosyl)imidazole-4-carboxamide + L-glutamate + H(+)
- HisB2, Imidazole glycerol-phosphate dehydratase (COG0131; EC 4.2.1.19): KFE13_RS05950 (WP_260706248.1, 206 aa)
  D-erythro-1-(imidazol-4-yl)glycerol 3-phosphate = 3-(imidazol-4-yl)-2-oxopropyl phosphate + H2O
- HisB1/GmhB, Histidinol phosphatase, HAD superfamily (COG0241; EC 3.1.3.15): KFE13_RS12060 (WP_260703367.1, 190 aa)
  L-histidinol phosphate + H2O = L-histidinol + phosphate
- HIS2, Histidinol phosphatase, PHP family (COG1387; EC 3.1.3.15): KFE13_RS16190 (WP_260704445.1, 581 aa)
  L-histidinol phosphate + H2O = L-histidinol + phosphate
- HisD, Histidinol dehydrogenase (COG0141; EC 1.1.1.23): KFE13_RS05940 (WP_260706917.1, 419 aa)
  L-histidinol + 2 NAD(+) + H2O = L-histidine + 2 NADH + 3 H(+)
Not found in this genome: HisI2 (COG0140)
